Central Metabolism in Treponema pedis str T A4
Subsystem of EMBL GEMs Treponema pedis str T A4, a genome-scale metabolic model of Treponema pedis str T A4. It holds 3 reactions and 3 genes.
The model file names no subsystems; reactions are grouped by the subsystem or pathway that their identifiers have in BiGG, VMH, KEGG or MetaCyc, so a group may be only a fragment of its pathway.

reaction | equation | compartment | EC | gene rule | PMID
INS2D: Inositol 2-dehydrogenase | Myo-Inositol + NAD+ -> H+ + NADH + 2-Inosose | cytosol | 1.1.1.18 | WP_020963979.1 | -
POR: Pyruvate synthase | CoA + Pyruvate + Ferredoxin (oxidized form 4:2) -> Acetyl-CoA + CO2 + H+ + Ferredoxin (reduced form 4:2) | cytosol | - | WP_041610120.1 | -
PPDK: Pyruvate,phosphate dikinase. | ATP + Phosphate + Pyruvate -> AMP + H+ + Phosphoenolpyruvate + Diphosphate | cytosol | 2.7.9.1 | WP_020964064.1 | -